A KEGG organism pathway
Organism: Trachymyrmex cornetzi (Eukaryotes > Animals > Insects > Hymenoptera)
The steps and any description are KEGG's general ones. This genome's genes are matched to them by orthology.
Only part of this genome's gene assignments is listed here.

[Genes]
  Pop1 (108765296): ribonuclease P/MRP protein subunit POP1 [K01164; EC 3.1.26.5]
  CkIIbeta (108766173): casein kinase II subunit beta [K03115]
  eIF6 (108769591): translation initiation factor 6 [K03264]
  Pop5 (108765902): ribonuclease P/MRP protein subunit POP5 [K03537; EC 3.1.26.5]
  Pop4 (108759331): ribonuclease P protein subunit POP4 [K03538; EC 3.1.26.5]
  drosha (108764160): ribonuclease III [K03685; EC 3.1.26.3]
  Non1 (108770284): nucleolar GTP-binding protein [K06943]
  RIOK1 (108760327): RIO kinase 1 [K07178; EC 2.7.11.1]
  RIOK2 (108762965): RIO kinase 2 [K07179; EC 2.7.11.1]
  Nmd3 (108769175): 60S ribosomal export protein NMD3 [K07562]
  NHP2 (108758388): H/ACA ribonucleoprotein complex subunit 2 [K11129]
  Nop60B (108764489): H/ACA ribonucleoprotein complex subunit 4 [K11131; EC 5.4.99.-]
  108767507: RNA-binding protein NOB1 [K11883]
  pcm (108771029): 5'-3' exoribonuclease 1 [K12618; EC 3.1.13.-]
  Rat1 (108767898): 5'-3' exoribonuclease 2 [K12619; EC 3.1.13.-]
  hoip (108769261): U4/U6 small nuclear ribonucleoprotein SNU13 [K12845]
  108767902: probable oligoribonuclease isoform X1 [K13288; EC 3.1.-.-]
  Nxt1 (108760821): NTF2-related export protein 1/2 [K14285]
  emb (108758857): exportin-1 [K14290]
  108765503: ribonucleases P/MRP protein subunit RPP25 [K14525; EC 3.1.26.5]
  Rpp20 (108768923): ribonuclease P/MRP protein subunit RPP20 [K14527; EC 3.1.26.5]
  108761005: ribonucleases P/MRP protein subunit RPP40 [K14530; EC 3.1.26.5]
  108761908: ribosome assembly protein 1 [K14536; EC 3.6.5.-]
  Ns2 (108761157): nuclear GTP-binding protein [K14537]
  Ns1 (108758383): nuclear GTP-binding protein [K14538]
  Ns3 (108768742): large subunit GTPase 1 [K14539; EC 3.6.1.-]
  Mat89Ba (108759748): U3 small nucleolar RNA-associated protein 22 [K14544]
  108769898: ribosomal RNA-processing protein 7 [K14545]
  Wbp2 (108765302): U3 small nucleolar RNA-associated protein 5 [K14546]
  l(3)72Dn (108760910): U3 small nucleolar RNA-associated protein 4 [K14548]
  108762981: U3 small nucleolar RNA-associated protein 15 [K14549]
  l(2)05287 (108760788): NET1-associated nuclear protein 1 (U3 small nucleolar RNA-associated protein 17) [K14552]
  108769031: U3 small nucleolar RNA-associated protein 18 [K14553]
  108763291: U3 small nucleolar RNA-associated protein 21 [K14554]
  108768032: U3 small nucleolar RNA-associated protein 13 [K14555]
  108762246: U3 small nucleolar RNA-associated protein 12 [K14556]
  108762379: U3 small nucleolar RNA-associated protein MPP10 [K14559]
  108761834: U3 small nucleolar ribonucleoprotein protein IMP3 [K14560]
  108767613: U3 small nucleolar ribonucleoprotein protein IMP4 [K14561]
  Fib (108759492): rRNA 2'-O-methyltransferase fibrillarin [K14563; EC 2.1.1.-]
  Nop56 (108770442): nucleolar protein 56 [K14564]
  108764819: nucleolar protein 58-like isoform X1 [K14565]
  108764927: nucleolar protein 58-like [K14565]
  Bka (108770114): U3 small nucleolar RNA-associated protein 24 [K14566]
  108770015: U3 small nucleolar RNA-associated protein 14 [K14567]
  108764682: ribosome biogenesis protein BMS1 [K14569]
  smid (108763775): ribosome biogenesis ATPase [K14571]
  108761542: midasin [K14572]
  108758605: nucleolar protein 4 [K14573]
  Sbds (108760001): ribosome maturation protein SDO1 [K14574]
  108768606: ATPase family gene 2 protein homolog A [K14575]
  108760627: adenylate kinase isoenzyme 6-like [K18532; EC 2.7.4.3]

The pathway described above: Ribosome biogenesis in eukaryotes - Trachymyrmex cornetzi
KEGG pathway tcz03008
Class: Genetic Information Processing > Translation
